Organism: Gordonia araii NBRC 100433. Proteins placed by automatic annotation (unreviewed entries).

Other members. Genes: GOARA_036_00790 (G7H0H2)

Pathway: acetoin degradation (ketone degradation) in Gordonia araii NBRC 100433.
